# Chlorocyclohexane and chlorobenzene degradation - Planococcus shixiaomingii
KEGG pathway pshx00361
Organism: Planococcus shixiaomingii (Prokaryotes > Bacteria > Bacilli > Planococcus)
The steps and any description are KEGG's general ones. This genome's genes are matched to them by orthology.
Only part of this genome's gene assignments is listed here.
Class: Metabolism > Xenobiotics biodegradation and metabolism

Reactions
* 2,5-Dichloro-carboxymethylenebut-2-en-4-olide => 2,5-Dichloro-4-oxohex-2-enedioate. 2,5-Dichloro-carboxymethylenebut-2-en-4-olide + H2O <=> 2,5-Dichloro-4-oxohex-2-enedioate (R06835, EC 3.1.1.45). Catalysed by carboxymethylenebutenolidase: QWY21_10595.
* Chloroacetic acid => Glycolate. Chloroacetic acid + H2O <=> Glycolate + Hydrochloric acid (R05287, EC 3.8.1.2). Catalysed by 2-haloacid dehalogenase: QWY21_11355.
* cis-2-Chloro-4-carboxymethylenebut-2-en-1,4-olide => 2-Chloromaleylacetate. cis-2-Chloro-4-carboxymethylenebut-2-en-1,4-olide + H2O <=> 2-Chloromaleylacetate (R05511, EC 3.1.1.45). Catalysed by carboxymethylenebutenolidase: QWY21_10595.
* trans-4-Carboxymethylenebut-2-en-4-olide => 2-Maleylacetate. trans-4-Carboxymethylenebut-2-en-4-olide + H2O <=> 2-Maleylacetate (R06838, EC 3.1.1.45). Catalysed by carboxymethylenebutenolidase: QWY21_10595.
* 3-Chlorocatechol => 3-Chloro-2-hydroxymuconic semialdehyde. 3-Chlorocatechol + Oxygen <=> 3-Chloro-2-hydroxymuconic semialdehyde (R07827, EC 1.13.11.39). Catalysed by biphenyl-2,3-diol 1,2-dioxygenase: QWY21_10880.
* cis-4-Carboxymethylenebut-2-en-4-olide => 2-Maleylacetate. cis-4-Carboxymethylenebut-2-en-4-olide + H2O <=> 2-Maleylacetate (R03893, EC 3.1.1.45). Catalysed by carboxymethylenebutenolidase: QWY21_10595.
* Protoanemonin => cis-Acetylacrylate. Protoanemonin + H2O <=> cis-Acetylacrylate (R05510, EC 3.1.1.45). Catalysed by carboxymethylenebutenolidase: QWY21_10595.
* 4-Chlorocatechol => 5-Chloro-2-hydroxymuconic semialdehyde. 4-Chlorocatechol + Oxygen <=> 5-Chloro-2-hydroxymuconic semialdehyde (R05406, EC 1.13.11.2). Catalysed by catechol 2,3-dioxygenase: QWY21_02070, QWY21_06520.
* 2,3,5-Trichlorodienelactone => 2,3,5-Trichloromaleylacetate. 2,3,5-Trichlorodienelactone + H2O <=> 2,3,5-Trichloromaleylacetate (R09136, EC 3.1.1.45). Catalysed by carboxymethylenebutenolidase: QWY21_10595.
